Protein glycosylation in Cutaneotrichosporon oleaginosum

Class: Protein modification. Proteins placed by automatic annotation (unreviewed entries).

Member: UDP-N-acetylglucosamine--dolichyl-phosphate N-acetylglucosaminephosphotransferase (EC 2.7.8.15). Genes: CC85DRAFT_285178 (A0A0J1B556)
  a di-trans,poly-cis-dolichyl phosphate + UDP-N-acetyl-alpha-D-glucosamine = an N-acetyl-alpha-D-glucosaminyl-diphospho-di-trans,poly-cis-dolichol + UMP [RHEA:13289]
Member: alpha-1,6-mannosyl-glycoprotein 6-beta-N-acetylglucosaminyltransferase (EC 2.4.1.155). Genes: CC85DRAFT_281243 (A0A0J0XBE7)
  N(4)-{beta-D-GlcNAc-(1->2)-[beta-D-GlcNAc-(1->4)]-alpha-D-Man-(1->3)-[beta-D-GlcNAc-(1->2)-alpha-D-Man-(1->6)]-beta-D-Man-(1->4)-beta-D-GlcNAc-(1->4)-beta-D-GlcNAc}-L-asparaginyl-[protein] + UDP-N-acetyl-alpha-D-glucosamine = N(4)-{beta-D-GlcNAc-(1->2)-[beta-D-GlcNAc-(1->4)]-alpha-D-Man-(1->3)-[beta-D-GlcNAc-(1->2)-[beta-D-GlcNAc-(1->6)]-alpha-D-Man-(1->6)]-beta-D-Man-(1->4)-beta-D-GlcNAc-(1->4)-beta-D-GlcNAc}-L-asparaginyl-[protein] + UDP + H(+) [RHEA:16921]
Member: dolichyl-phosphate beta-D-mannosyltransferase (EC 2.4.1.83). Genes: CC85DRAFT_285901 (A0A0J0XLJ6)
  a di-trans,poly-cis-dolichyl phosphate + GDP-alpha-D-mannose = a di-trans,poly-cis-dolichyl beta-D-mannosyl phosphate + GDP [RHEA:21184]
Member: dolichyl-diphosphooligosaccharide--protein glycotransferase (EC 2.4.99.18). Genes: CC85DRAFT_331164 (A0A0J0XD05)
  a di-trans,poly-cis-dolichyl diphosphooligosaccharide + L-asparaginyl-[protein] = N(4)-(oligosaccharide-(1->4)-N-acetyl-beta-D-glucosaminyl-(1->4)-N-acetyl-beta-D-glucosaminyl)-L-asparaginyl-[protein] + a di-trans,poly-cis-dolichyl diphosphate + H(+) [RHEA:22980]
Member: GDP-Man:Man2GlcNAc2-PP-dolichol alpha-1,6-mannosyltransferase (EC 2.4.1.257); GDP-Man:Man1GlcNAc2-PP-dolichol alpha-1,3-mannosyltransferase (EC 2.4.1.132). Genes: CC85DRAFT_283893 (A0A0J0XST9)
  an alpha-D-Man-(1->3)-beta-D-Man-(1->4)-beta-D-GlcNAc-(1->4)-alpha-D-GlcNAc-diphospho-di-trans,poly-cis-dolichol + GDP-alpha-D-mannose = an alpha-D-Man-(1->3)-[alpha-D-Man-(1->6)]-beta-D-Man-(1->4)-beta-D-GlcNAc-(1->4)-alpha-D-GlcNAc-diphospho-di-trans,poly-cis-dolichol + GDP + H(+) [RHEA:29519]
  a beta-D-Man-(1->4)-beta-D-GlcNAc-(1->4)-alpha-D-GlcNAc-diphospho-di-trans,poly-cis-dolichol + GDP-alpha-D-mannose = an alpha-D-Man-(1->3)-beta-D-Man-(1->4)-beta-D-GlcNAc-(1->4)-alpha-D-GlcNAc-diphospho-di-trans,poly-cis-dolichol + GDP + H(+) [RHEA:29515]
Member: dolichyl-P-Man:Man5GlcNAc2-PP-dolichol alpha-1,3-mannosyltransferase (EC 2.4.1.258). Genes: CC85DRAFT_288785 (A0A0J0XDQ3)
  an alpha-D-Man-(1->2)-alpha-D-Man-(1->2)-alpha-D-Man-(1->3)-[alpha-D-Man-(1->6)]-beta-D-Man-(1->4)-beta-D-GlcNAc-(1->4)-alpha-D-GlcNAc-diphospho-di-trans,poly-cis-dolichol + a di-trans,poly-cis-dolichyl beta-D-mannosyl phosphate = an alpha-D-Man-(1->2)-alpha-D-Man-(1->2)-alpha-D-Man-(1->3)-[alpha-D-Man-(1->3)-alpha-D-Man-(1->6)]-beta-D-Man-(1->4)-beta-D-GlcNAc-(1->4)-alpha-D-GlcNAc-diphospho-di-trans,poly-cis-dolichol + a di-trans,poly-cis-dolichyl phosphate + H(+) [RHEA:29527]
Member: dolichyl-P-Man:Man7GlcNAc2-PP-dolichol alpha-1,6-mannosyltransferase (EC 2.4.1.260). Genes: CC85DRAFT_327138 (A0A0J0XR68)
  an alpha-D-Man-(1->2)-alpha-D-Man-(1->2)-alpha-D-Man-(1->3)-[alpha-D-Man-(1->2)-alpha-D-Man-(1->3)-alpha-D-Man-(1->6)]-beta-D-Man-(1->4)-beta-D-GlcNAc-(1->4)-alpha-D-GlcNAc-diphospho-di-trans,poly-cis-dolichol + a di-trans,poly-cis-dolichyl beta-D-mannosyl phosphate = an alpha-D-Man-(1->2)-alpha-D-Man-(1->2)-alpha-D-Man-(1->3)-[alpha-D-Man-(1->2)-alpha-D-Man-(1->3)-[alpha-D-Man-(1->6)]-alpha-D-Man-(1->6)]-beta-D-Man-(1->4)-beta-D-GlcNAc-(1->4)-alpha-D-GlcNAc-diphospho-di-trans,poly-cis-dolichol + a di-trans,poly-cis-dolichyl phosphate + H(+) [RHEA:29535]
Member: dolichyl-phosphate-mannose--protein mannosyltransferase (EC 2.4.1.109). Genes: CC85DRAFT_289303 (A0A0J0XC81), CC85DRAFT_292479 (A0A0J0XKY2), CC85DRAFT_285556 (A0A0J0XN33)
  a di-trans,poly-cis-dolichyl beta-D-mannosyl phosphate + L-threonyl-[protein] = 3-O-(alpha-D-mannosyl)-L-threonyl-[protein] + a di-trans,poly-cis-dolichyl phosphate + H(+) [RHEA:53396]
  a di-trans,poly-cis-dolichyl beta-D-mannosyl phosphate + L-seryl-[protein] = 3-O-(alpha-D-mannosyl)-L-seryl-[protein] + a di-trans,poly-cis-dolichyl phosphate + H(+) [RHEA:17377]
Other members. Genes: CC85DRAFT_288771 (A0A0J0XDR5), CC85DRAFT_288698 (A0A0J0XDY3), CC85DRAFT_287440 (A0A0J0XHA2), CC85DRAFT_277776 (A0A0J0XHK5), CC85DRAFT_274784 (A0A0J0XM37), CC85DRAFT_260485 (A0A0J0XMR8), CC85DRAFT_285124 (A0A0J0XP04), CC85DRAFT_285096 (A0A0J0XPA9), CC85DRAFT_284601 (A0A0J0XQU5), CC85DRAFT_257531 (A0A0J0XSQ9), CC85DRAFT_310485 (A0A0J0XXG7), CC85DRAFT_294318 (A0A0J1ATC5), CC85DRAFT_325262 (A0A0J1BD75)
